A KEGG organism pathway
Organism: Akkermansia biwaensis (Prokaryotes > Bacteria > Verrucomicrobiota > Akkermansia)
Derived from the reference map by orthology, which does not show that the pathway is active here.

[Reactions]
  Geranylgeranyl diphosphate => Prephytoene diphosphate. 2 Geranylgeranyl diphosphate <=> Diphosphate + Prephytoene diphosphate (R02065, EC 2.5.1.32). Catalysed by 15-cis-phytoene synthase: Abiwalacus_03000.
  Prephytoene diphosphate => 15-cis-Phytoene. Prephytoene diphosphate <=> Diphosphate + 15-cis-Phytoene (R04218, EC 2.5.1.32). Catalysed by 15-cis-phytoene synthase: Abiwalacus_03000.
  Prephytoene diphosphate => 15-cis-Phytoene. Prephytoene diphosphate <=> all-trans-Phytoene + Diphosphate (R07270, EC 2.5.1.32). Catalysed by 15-cis-phytoene synthase: Abiwalacus_03000.

The pathway described above: Carotenoid biosynthesis - Akkermansia biwaensis
KEGG pathway abiw00906
Class: Metabolism > Metabolism of terpenoids and polyketides
